beta-Alanine metabolism - Sulfurihydrogenibium sp. YO3AOP1
KEGG pathway sul00410
Organism: Sulfurihydrogenibium sp. YO3AOP1 (Prokaryotes > Bacteria > Aquificota > Sulfurihydrogenibium)
Genes are placed on KEGG's reference pathway by orthology. The organism may not use every step.
Class: Metabolism > Metabolism of other amino acids

Reactions:
* beta-Alanine <=> 3-Oxopropanoate. beta-Alanine + 2-Oxoglutarate <=> 3-Oxopropanoate + L-Glutamate (R00908, EC 2.6.1.19). Catalysed by 4-aminobutyrate aminotransferase / (S)-3-amino-2-methylpropionate transaminase / 5-aminovalerate transaminase: SYO3AOP1_0347.
* beta-Alanine => Pantothenate. ATP + (R)-Pantoate + beta-Alanine <=> AMP + Diphosphate + Pantothenate (R02473, EC 6.3.2.1). Catalysed by pantoate--beta-alanine ligase: SYO3AOP1_1524.
* L-Aspartate => beta-Alanine. L-Aspartate <=> beta-Alanine + CO2 (R00489, EC 4.1.1.11). Catalysed by aspartate 1-decarboxylase: SYO3AOP1_0410.
